EMBL GEMs Thiothrix eikelboomii ATCC 49788: Pyruvate metabolism
Organism: Thiothrix eikelboomii ATCC 49788
8 reactions and 6 genes.
The model file names no subsystems; reactions are grouped by the subsystem or pathway that their identifiers have in BiGG, VMH, KEGG or MetaCyc, so a group may be only a fragment of its pathway.

- Acetate + ATP + Coenzyme A -> Acetyl-CoA + AMP + Diphosphate in the cytosol. Acetyl-CoA synthetase (EC 6.2.1.1), encoded by WP_078922395.1 or WP_078923049.1.
- Acetaldehyde + Coenzyme A + Nicotinamide adenine dinucleotide <-> Acetyl-CoA + H+ + Nicotinamide adenine dinucleotide - reduced in the cytosol. Acetaldehyde dehydrogenase (acetylating) (EC 1.2.1.10), encoded by WP_078921997.1.
- Ethanol + Nicotinamide adenine dinucleotide <-> Acetaldehyde + H+ + Nicotinamide adenine dinucleotide - reduced in the cytosol. Alcohol dehydrogenase (ethanol) (EC 1.1.1.71), encoded by WP_078923681.1.
- Acetol + H+ + Nicotinamide adenine dinucleotide phosphate - reduced -> (S)-Propane-1,2-diol + Nicotinamide adenine dinucleotide phosphate in the cytosol. Aldose reductase (acetol), no gene assigned.
- Flavin adenine dinucleotide oxidized + L-Malate -> Flavin adenine dinucleotide reduced + Oxaloacetate in the cytosol. (S)-Malate:(acceptor) oxidoreductase (EC 1.1.5.4), encoded by WP_078920955.1.
- H+ + Oxaloacetate -> CO2 + Pyruvate in the cytosol. Oxaloacetate decarboxylase (EC 4.1.1.3), encoded by WP_078921827.1.
- L-Lactate <-> D-Lactate in the cytosol. Lactate racemase (EC 5.1.2.1), no gene assigned.
- Reduced glutathione + D-Lactaldehyde + Nicotinamide adenine dinucleotide <-> H+ + (R)-S-Lactoylglutathione + Nicotinamide adenine dinucleotide - reduced in the cytosol. D-Lactaldehyde NAD+ oxidoreductase (glutathione-formylating), encoded by WP_078923681.1.